Organism: Candidatus Filomicrobium marinum. Proteins placed by automatic annotation (unreviewed entries).

Sub-pathway: D-ribose 5-phosphate from D-ribulose 5-phosphate (non-oxidative stage)
Step 1 of 1: ribose-5-phosphate isomerase (EC 5.3.1.6). Genes: rpiA (YBN1229_v1_3309, A0A0D6JIV1)
  aldehydo-D-ribose 5-phosphate = D-ribulose 5-phosphate [RHEA:14657]

Sub-pathway: D-glyceraldehyde 3-phosphate and beta-D-fructose 6-phosphate from D-ribose 5-phosphate and D-xylulose 5-phosphate (non-oxidative stage)
Step 2 of 3: transaldolase (EC 2.2.1.2). Genes: tal (YBN1229_v1_1132, A0A0D6JCJ0)
  D-sedoheptulose 7-phosphate + D-glyceraldehyde 3-phosphate = D-erythrose 4-phosphate + beta-D-fructose 6-phosphate [RHEA:17053]

Pathway: pentose phosphate pathway (carbohydrate degradation) in Candidatus Filomicrobium marinum.
